Photosynthesis > photorespiration > aminotransferase activities > glutamate-glyoxylate transaminase
Ananas comosus, MapMan bin assignment (PLAZA 5.0)

Identifier: 1.3.3.1
Parent bin: Photosynthesis > photorespiration > aminotransferase activities

Genes assigned to this bin (1):
- LOC109712693 (glutamate--glyoxylate aminotransferase 2)
